L-threonine degradation via oxydo-reductase pathway in Lawsonibacter faecis

Class: Amino-acid degradation. Proteins placed by automatic annotation (unreviewed entries).

Sub-pathway: glycine from L-threonine
Step 2 of 2: glycine C-acetyltransferase (EC 2.3.1.29). Genes: kbl (H8S62_07465, A0A8J6MCJ8)
  glycine + acetyl-CoA = (2S)-2-amino-3-oxobutanoate + CoA [RHEA:20736]
